Path2Models BMID000000142200: Glycolysis / Gluconeogenesis
Organism: Amphimedon queenslandica
37 reactions and 37 genes.
The model assigns no subsystems; reactions are grouped by the KEGG pathway of their KEGG reaction, so a group may be only a fragment of its pathway. Arrows are two-way because the pipeline did not curate directions.

reaction | equation | compartment | EC | gene rule | PMID
MNXR2184_i: D-fructose-1,6-bisphosphate D-glyceraldehyde-3-phosphate-lyase (glycerone-phosphate-forming) | D-fructofuranose 1,6-bisphosphate(4-) ⇌ D-glyceraldehyde 3-phosphate + glycerone phosphate | intracellular | 4.1.2.13 | LOC100631718 or LOC100640992 | -
MNXR2549_i: D-glyceraldehyde-3-phosphate:NAD+ oxidoreductase (phosphorylating) | H(+) + NADH(2-) + 3-phosphonato-D-glyceroyl phosphate(4-) ⇌ D-glyceraldehyde 3-phosphate + NAD(+) + phosphate | intracellular | 1.2.1.12, 1.2.1.13, 1.2.1.59 | LOC100631824 | -
MNXR5115_i: D-glyceraldehyde-3-phosphate aldose-ketose-isomerase | glycerone phosphate ⇌ D-glyceraldehyde 3-phosphate | intracellular | 5.3.1.1 | LOC100631697 | -
MNXR2550_i: D-glyceraldehyde-3-phosphate:NADP+ oxidoreductase (phosphorylating) | H(+) + 3-phosphonato-D-glyceroyl phosphate(4-) + NADPH ⇌ NADP(+) + D-glyceraldehyde 3-phosphate + phosphate | intracellular | 1.2.1.13, 1.2.1.59 | LOC100631824 | -
MNXR649_i: Ethanol:NADP+ oxidoreductase | H(+) + NADPH + acetaldehyde ⇌ ethanol + NADP(+) | intracellular | 1.1.1.1, 1.1.1.184, 1.1.1.191, 1.1.1.2, 1.1.1.21, 1.1.1.215, 1.1.1.263, 1.1.1.265, 1.1.1.283, 1.1.1.71, 1.1.1.72, 1.1.1.79, 1.1.1.91 | LOC100632875 or LOC100639365 or LOC100641833 | -
MNXR648_i: ethanol:NAD+ oxidoreductase | H(+) + NADH(2-) + acetaldehyde ⇌ ethanol + NAD(+) | intracellular | 1.1.1.1, 1.1.1.6, 1.1.1.71, 1.1.1.78 | LOC100639365 or LOC100641833 or LOC100632875 | -
MNXR59803_i: ethanol:cytochrome c oxidoreductase | 2 H(+) + 2 ferrocytochrome c + acetaldehyde ⇌ 2 ferricytochrome c + ethanol | intracellular | 1.1.2.8 | LOC100632875 or LOC100639365 or LOC100641833 | -
MNXR61040_i: ethanol:cytochrome c oxidoreductase | 2 H(+) + 2 a reduced cytochrome cL + acetaldehyde ⇌ ethanol + 2 Cytochrome cL | intracellular | 1.1.2.7 | LOC100632875 or LOC100639365 or LOC100641833 | -
MNXR657_i: Acetaldehyde:NAD+ oxidoreductase | H2O + acetaldehyde + NAD(+) ⇌ 2 H(+) + NADH(2-) + acetate | intracellular | 1.17.1.4, 1.2.1.18, 1.2.1.19, 1.2.1.21, 1.2.1.22, 1.2.1.24, 1.2.1.28, 1.2.1.3, 1.2.1.31, 1.2.1.32, 1.2.1.36, 1.2.1.39, 1.2.1.41, 1.2.1.46, 1.2.1.47, 1.2.1.48, 1.2.1.5, 1.2.1.69, 1.2.1.8, 1.5.1.12 | LOC100632196 or LOC100634152 or LOC100641287 | -
MNXR453_i: Acetate:CoA ligase (AMP-forming) | diphosphate(3-) + AMP + acetyl-CoA(4-) ⇌ CoA + acetate + ATP | intracellular | 6.2.1.1 | LOC100632115 or LOC100639483 | -
MNXR658_i: Acetaldehyde:NADP+ oxidoreductase | H2O + NADP(+) + acetaldehyde ⇌ 2 H(+) + acetate + NADPH | intracellular | 1.2.1.3, 1.2.1.4, 1.2.1.5 | LOC100632196 or LOC100634152 or LOC100641287 | -
MNXR9724_i: Acetate:CoA ligase (ADP-forming) | CoA + acetate + ATP ⇌ acetyl-CoA(4-) + ADP + phosphate | intracellular | 6.2.1.13 | LOC100632115 or LOC100639483 | -
MNXR15075_i: acetyl-CoA:enzyme N6-(dihydrolipoyl)lysine S-acetyltransferase | dihydrolipoylprotein + acetyl-CoA(4-) ⇌ CoA + [Dihydrolipoyllysine-residue acetyltransferase] S-acetyldihydrolipoyllysine | intracellular | 2.3.1.12 | LOC100634474 | -
MNXR59470_i: R03270 | H(+) + [Dihydrolipoyllysine-residue acetyltransferase] S-acetyldihydrolipoyllysine + Thiamine diphosphate ⇌ 2-Hydroxyethyl-ThPP + Enzyme N6-(lipoyl)lysine | intracellular | 1.2.4.1 | LOC100631462 or LOC100631470 | -
MNXR59103_i: pyruvate:thiamin diphosphate acetaldehydetransferase (decarboxylating) | H(+) + H(+) + pyruvate + Thiamine diphosphate ⇌ CO(2) + 2-Hydroxyethyl-ThPP | intracellular | 1.2.4.1, 2.2.1.6, 4.1.1.1 | LOC100631462 or LOC100631470 | -
MNXR55831_i: GTP:oxaloacetate carboxy-lyase (adding GTP;phosphoenolpyruvate-forming) | H(+) + oxaloacetate + GTP ⇌ CO(2) + GDP(2-) + phosphoenolpyruvate | intracellular | 4.1.1.32 | LOC100634531 | -
MNXR57656_i: ITP:oxaloacetate carboxy-lyase (adding ITP; phosphoenolpyruvate-forming) | H(+) + CO(2) + phosphoenolpyruvate + IDP ⇌ ITP(3-) + oxaloacetate | intracellular | 4.1.1.32, 4.1.1.49 | LOC100634531 | -
MNXR4383_i: ATP:oxaloacetate carboxy-lyase (transphosphorylating;phosphoenolpyruvate-forming) | CO(2) + ADP + phosphoenolpyruvate ⇌ ATP + oxaloacetate | intracellular | 4.1.1.49 | LOC100634531 | -
MNXR56605_i: pyruvate:ferredoxin 2-oxidoreductase (CoA-acetylating) | H(+) + CO(2) + reduced ferredoxin + acetyl-CoA(4-) ⇌ CoA + oxidized ferredoxin + pyruvate | intracellular | 1.2.7.-, 1.2.7.1 | LOC100631462 or LOC100631470 or LOC100634474 or LOC100640270 | -
MNXR4545_i: ATP:pyruvate 2-O-phosphotransferase | pyruvate + ATP ⇌ H(+) + ADP + phosphoenolpyruvate | intracellular | 2.7.1.40 | LOC100632648 or LOC100633847 or LOC100635383 or LOC100637474 or LOC100639531 or LOC100641985 | -
MNXR1898_i: 2-phospho-D-glycerate hydro-lyase (phosphoenolpyruvate-forming) | H2O + phosphoenolpyruvate ⇌ 2-phospho-D-glycerate | intracellular | 4.2.1.11 | LOC100633963 or 100636471 | -
MNXR4195_i: 2-Phospho-D-glycerate 2,3-phosphomutase | 3-phospho-D-glycerate ⇌ 2-phospho-D-glycerate | intracellular | 5.4.2.1, 5.4.2.4 | LOC100632232 | -
MNXR60456_i: enzyme N6-(dihydrolipoyl)lysine:NAD+ oxidoreductase | H(+) + NADH(2-) + Enzyme N6-(lipoyl)lysine ⇌ dihydrolipoylprotein + NAD(+) | intracellular | 1.8.1.4 | LOC100640270 or LOC100633634 or LOC100637224 | -
MNXR39694_i: ATP:D-fructose-6-phosphate 1-phosphotransferase | H(+) + D-fructofuranose 1,6-bisphosphate(4-) + ADP ⇌ ATP + beta-D-fructofuranose 6-phosphate(2-) | intracellular | 2.7.1.11 | LOC100634020 or LOC100638089 | -
MNXR39683_i: D-Fructose-1,6-bisphosphate 1-phosphohydrolase | H2O + D-fructofuranose 1,6-bisphosphate(4-) ⇌ beta-D-fructofuranose 6-phosphate(2-) + phosphate | intracellular | 3.1.3.11 | LOC100638089 or LOC100634020 | -
MNXR35757_i: alpha-D-Glucose 6-phosphate ketol-isomerase | beta-D-fructofuranose 6-phosphate(2-) ⇌ alpha-D-glucose 6-phosphate(2-) | intracellular | 5.3.1.9 | LOC100636863 | -
MNXR34277_i: alpha-D-Glucose 1-phosphate 1,6-phosphomutase | alpha-D-glucose 6-phosphate(2-) ⇌ alpha-D-glucose 1-phosphate(2-) | intracellular | 5.4.2.10, 5.4.2.2, 5.4.2.5, 5.4.2.6, 5.4.2.8 | LOC100634538 | -
MNXR6501_i: alpha-D-Glucose 6-phosphate ketol-isomerase | alpha-D-glucose 6-phosphate(2-) ⇌ beta-D-glucose 6-phosphate(2-) | intracellular | 5.1.3.15, 5.3.1.9 | LOC100636863 or LOC100631933 | -
MNXR31472_i: D-glucose-6-phosphate aldose-ketose-isomerase | beta-D-fructofuranose 6-phosphate(2-) ⇌ beta-D-glucose 6-phosphate(2-) | intracellular | 5.3.1.9 | LOC100636863 | -
MNXR5673_i: ATP:beta-D-glucose 6-phosphotransferase | H(+) + beta-D-glucose 6-phosphate(2-) + ADP ⇌ beta-D-glucose + ATP | intracellular | 2.7.1.1, 2.7.1.2 | LOC100639704 | -
MNXR18585_i: ADP:D-glucose 6-phosphotransferase | H(+) + AMP + beta-D-glucose 6-phosphate(2-) ⇌ beta-D-glucose + ADP | intracellular | 2.7.1.147 | LOC100635428 or LOC100640936 | -
MNXR14890_i: ATP:alpha-D-glucose 6-phosphotransferase | H(+) + alpha-D-glucose 6-phosphate(2-) + ADP ⇌ ATP + alpha-D-glucose | intracellular | 2.7.1.1, 2.7.1.2 | LOC100639704 or LOC100635428 or LOC100640936 | -
MNXR18584_i: ADP:D-glucose 6-phosphotransferase | H(+) + AMP + alpha-D-glucose 6-phosphate(2-) ⇌ ADP + alpha-D-glucose | intracellular | 2.7.1.147 | LOC100635428 or LOC100640936 or LOC100639704 | -
MNXR14892_i: alpha-D-Glucose 6-phosphate phosphohydrolase | H2O + alpha-D-glucose 6-phosphate(2-) ⇌ phosphate + alpha-D-glucose | intracellular | 3.1.3.9 | LOC100635428 or LOC100639704 or LOC100640936 | -
MNXR14977_i: Polyphosphate:D-glucose 6-phosphotransferase | an oligophosphate + alpha-D-glucose ⇌ an oligophosphate + alpha-D-glucose 6-phosphate(2-) | intracellular | 2.7.1.63 | LOC100635428 or LOC100639704 or LOC100640936 | -
MNXR39702_i: ADP:D-fructose-6-phosphate 1-phosphotransferase | H(+) + AMP + D-fructofuranose 1,6-bisphosphate(4-) ⇌ ADP + beta-D-fructofuranose 6-phosphate(2-) | intracellular | 2.7.1.146 | LOC100634020 or LOC100638089 | -
MNXR4189_i: ATP:3-phospho-D-glycerate 1-phosphotransferase | 3-phosphonato-D-glyceroyl phosphate(4-) + ADP ⇌ 3-phospho-D-glycerate + ATP | intracellular | 2.7.2.3 | LOC100638159 | -